L-arginine biosynthesis II (acetyl cycle)

Organism: Triticum urartu
Source: WheataCyc enzyme list, placed on PMN pathways by enzyme name (computationally predicted pathway/genome database)

Identifier: ARGSYNBSUB-PWY
Pathway class: L-arginine Biosynthesis
Linked pathways: L-glutamate -> L-glutamate Biosynthesis
Evidence in the reference record: computational

Summary (from the reference record of this pathway):
In bacteria, fungi and plants, arginine is synthesized from ornithine. Ornithine can be formed either from the liner pathway (arginine biosynthesis I (via L-ornithine)), or from the cyclic pathway (depicted here). In the linear pathway, acetylornithine deacetylase (NAOD) is required for releasing ornithine from acetylornithine. NAOD activity has not been reported in plants. In the cyclic pathway, acetylornithine:N-acetylglutamate actyltransferase is required for releasing ornithine from acetylornithine. Arabidopsis homologs have been identified for catalyzing each of the steps in arginine biosynthesis. Yet, none has been demonstrated with enzyme activity experimentally.

Reactions in order:
1. acetyl-CoA + L-glutamate => N-acetyl-L-glutamate + coenzyme A + H+ (EC 2.3.1.1; N-ACETYLTRANSFER-RXN)
   enzyme: N-acetylglutamate synthase, encoded by TuG1812G0700002601.01, TuG1812G0400002436.01, TuG1812S0001757100.01, TuG1812G0200002012.01
2. N-acetyl-L-glutamate + ATP => N-acetylglutamyl-phosphate + ADP (EC 2.7.2.8; ACETYLGLUTKIN-RXN)
   enzyme: acetylglutamate kinase, encoded by TuG1812G0200004647.01, TuG1812S0003070600.01, TuG1812G0500001211.01
   follows step 5
3. H+ + N-acetylglutamyl-phosphate + NADPH => N-acetyl-L-glutamate 5-semialdehyde + NADP+ + phosphate (EC 1.2.1.38; N-ACETYLGLUTPREDUCT-RXN)
   enzyme: N-acetylglutamylphosphate reductase, encoded by TuG1812G0400000780.01
4. L-glutamate + N-acetyl-L-glutamate 5-semialdehyde <=> N-acetyl-L-ornithine + 2-oxoglutarate (EC 2.6.1.11; ACETYLORNTRANSAM-RXN)
   enzyme: N-acetylornithine aminotransferase, encoded by TuG1812G0100000893.01
5. L-glutamate + N-acetyl-L-ornithine => N-acetyl-L-glutamate + L-ornithine (EC 2.3.1.35; GLUTAMATE-N-ACETYLTRANSFERASE-RXN)
   enzyme: acetylornithine acetyltransferase, encoded by TuG1812G0400002436.01
6. 2 ATP + L-glutamine + hydrogen carbonate + H2O => L-glutamate + carbamoyl phosphate + 2 ADP + phosphate + 2 H+ (EC 6.3.5.5; CARBPSYN-RXN)
   enzyme: carbamoyl phosphate synthetase, encoded by TuG1812G0300002523.01, TuG1812G0500001805.01, TuG1812G0100002658.01
7. L-ornithine + carbamoyl phosphate <=> H+ + L-citrulline + phosphate (EC 2.1.3.3; ORNCARBAMTRANSFER-RXN)
   enzyme: ornithine carbamoyltransferase, encoded by TuG1812G0600003016.01
   follows step 5
8. L-aspartate + L-citrulline + ATP => H+ + L-arginino-succinate + diphosphate + AMP (EC 6.3.4.5; ARGSUCCINSYN-RXN)
   enzyme: argininosuccinate synthase, encoded by TuG1812U0000092000.01, TuG1812G0100002868.01
9. L-arginino-succinate => L-arginine + fumarate (EC 4.3.2.1; ARGSUCCINLYA-RXN)
   enzyme: argininosuccinate lyase, encoded by TuG1812G0500003306.01, TuG1812G0400002222.01

Genes (17): TuG1812G0700002601.01, TuG1812G0400002436.01, TuG1812S0001757100.01, TuG1812G0200002012.01, TuG1812G0200004647.01, TuG1812S0003070600.01, TuG1812G0500001211.01, TuG1812G0400000780.01, TuG1812G0100000893.01, TuG1812G0300002523.01, TuG1812G0500001805.01, TuG1812G0100002658.01, TuG1812G0600003016.01, TuG1812U0000092000.01, TuG1812G0100002868.01, TuG1812G0500003306.01, TuG1812G0400002222.01
